Organism: Selaginella moellendorffii
Source: MapMan bin assignment (PLAZA 5.0)

Genes assigned to this bin (2):
- SMO144G0109
- SMO353G0092

MapMan bin: Protein translocation > nucleus > nucleocytoplasmic transport > cargo receptor activities > transport karyopherin (TNPO3)
Identifier: 23.5.1.2.15
Parent bin: Protein translocation > nucleus > nucleocytoplasmic transport > cargo receptor activities
